Protein lipoylation via exogenous pathway in Thermoanaerobacter wiegelii Rt8.B1

Class: Protein modification. Proteins placed by automatic annotation (unreviewed entries).

Sub-pathway: protein N(6)-(lipoyl)lysine from lipoate
Step 1 of 2: lipoate--protein ligase (EC 6.3.1.20). Genes: Thewi_0295 (G2MSL9)
  L-lysyl-[lipoyl-carrier protein] + (R)-lipoate + ATP = N(6)-[(R)-lipoyl]-L-lysyl-[lipoyl-carrier protein] + AMP + diphosphate + H(+) [RHEA:49288]
